Molybdopterin biosynthesis in Clostridium porci

Class: Cofactor biosynthesis. Proteins placed by automatic annotation (unreviewed entries).

Member: molybdopterin molybdotransferase (EC 2.10.1.1). Genes: FYJ39_02975 (A0A7X2NIK0), FYJ39_19815 (A0A7X2NPN5)
  adenylyl-molybdopterin + molybdate = Mo-molybdopterin + AMP + H(+) [RHEA:35047]
Member: GTP 3',8-cyclase (EC 4.1.99.22). Genes: moaA (FYJ39_02985, A0A7X2NIX0)
  GTP + AH2 + S-adenosyl-L-methionine = (8S)-3',8-cyclo-7,8-dihydroguanosine 5'-triphosphate + 5'-deoxyadenosine + L-methionine + A + H(+) [RHEA:49576]
Member: cyclic pyranopterin monophosphate synthase (EC 4.6.1.17). Genes: moaC (FYJ39_02980, A0A7X2NIZ4)
  (8S)-3',8-cyclo-7,8-dihydroguanosine 5'-triphosphate = cyclic pyranopterin phosphate + diphosphate [RHEA:49580]
